Organism: Priestia megaterium QM B1551. Proteins placed by automatic annotation (unreviewed entries).

Sub-pathway: 5-aminolevulinate from L-glutamyl-tRNA(Glu)
Step 1 of 2: glutamyl-tRNA reductase (EC 1.2.1.70). Genes: hemA (BMQ_4686, D5DT77)
  (S)-4-amino-5-oxopentanoate + tRNA(Glu) + NADP(+) = L-glutamyl-tRNA(Glu) + NADPH + H(+) [RHEA:12344]
Step 2 of 2: glutamate-1-semialdehyde 2,1-aminomutase (EC 5.4.3.8). Genes: hemL (BMQ_4681, D5DT72), gsaB (BMQ_0410, D5DXS7)
  (S)-4-amino-5-oxopentanoate = 5-aminolevulinate [RHEA:14265]

Sub-pathway: coproporphyrinogen-III from 5-aminolevulinate
Step 1 of 4: porphobilinogen synthase (EC 4.2.1.24). Genes: hemB (BMQ_4682, D5DT73)
  2 5-aminolevulinate = porphobilinogen + 2 H2O + H(+) [RHEA:24064]
Step 2 of 4: hydroxymethylbilane synthase (EC 2.5.1.61). Genes: hemC (BMQ_4684, D5DT75)
  4 porphobilinogen + H2O = hydroxymethylbilane + 4 NH4(+) [RHEA:13185]
Step 3 of 4: uroporphyrinogen-III synthase (EC 4.2.1.75). Genes: hemD (BMQ_4683, D5DT74)
  hydroxymethylbilane = uroporphyrinogen III + H2O [RHEA:18965]
Step 4 of 4: uroporphyrinogen decarboxylase (EC 4.1.1.37). Genes: hemE (BMQ_0598, D5DZ12)
  uroporphyrinogen III + 4 H(+) = coproporphyrinogen III + 4 CO2 [RHEA:19865]

Pathway: protoporphyrin-IX biosynthesis (porphyrin-containing compound metabolism) in Priestia megaterium QM B1551.
